EMBL GEMs Rhodovibrio salinarum DSM 9154: Glycerolipid metabolism
Organism: Rhodovibrio salinarum DSM 9154
3 reactions and 5 genes.
The model file names no subsystems; reactions are grouped by the subsystem or pathway that their identifiers have in BiGG, VMH, KEGG or MetaCyc, so a group may be only a fragment of its pathway.

1. Alcohol dehydrogenase  glycerol  NADP (ALCD19y), EC 1.1.1.72
   D-Glyceraldehyde + H+ + NADPH => Glycerol + NADP+  (cytosol)
   Genes: WP_027287198.1 or WP_037256393.1

2. Dihydroxyacetone kinase (DHAK), EC 2.7.1.29
   ATP + Dihydroxyacetone => ADP + Dihydroxyacetone phosphate + H+  (cytosol)
   Genes: WP_051432317.1

3. D-Glyceraldehyde dehydrogenase (GLYALDDr), EC 1.2.1.3
   D-Glyceraldehyde + H2O + NAD+ => (R)-Glycerate + 2 H+ + NADH  (cytosol)
   Genes: WP_027288232.1 or WP_027289812.1